Pcarneum (Penicillium-GEMs): brassicicene C biosynthesis
Organism: Penicillium carneum
3 reactions and 6 genes.
The model file names no subsystems; reactions are grouped by the subsystem or pathway that their identifiers have in BiGG, VMH, KEGG or MetaCyc, so a group may be only a fragment of its pathway.

1. no name ENZRXN-22895
   oxygen + 2-oxoglutarate + fusicocca-2,10(14)-diene-8beta,16-diol -> succinate + CO2 + fusicocca-1,10(14)-diene-3,8beta,16-triol  (CCO-CYTOSOL)
   Genes: PcarLCP05634S0025-4g00917 or PcarLCP05634S0360-2g06463 or PcarLCP05634S0360-2g06464

2. no name ENZRXN-22898
   fusicocca-1,10(14)-diene-3,8beta,16-triol + S-adenosyl-L-methionine -> H+ + fusicocca-1,10(14)-diene-16-(hydroxymethyl)-3,8beta-diol + S-adenosyl-L-homocysteine  (CCO-CYTOSOL)
   Genes: PcarLCP05634S1083-2g10842

3. fusicocca-2,10(14)-diene 8-hydroxylase
   fusicocca-2,10(14)-diene + oxygen + NADPH + H+ -> NADP+ + fusicocca-2,10(14)-diene-8beta-ol + H2O  (CCO-CYTOSOL)
   Genes: PcarLCP05634S0205-3g04585 or PcarLCP05634S0790-1g09654